Amino Acid Metabolism in Enterovibrio coralii CAIM 912
Subsystem of EMBL GEMs Enterovibrio coralii CAIM 912, a genome-scale metabolic model of Enterovibrio coralii CAIM 912. It holds 4 reactions and 4 genes.
The model file names no subsystems; reactions are grouped by the subsystem or pathway that their identifiers have in BiGG, VMH, KEGG or MetaCyc, so a group may be only a fragment of its pathway.

1. L-alanine dehydrogenase, EC 1.4.1.1
   L-Alanine + H2O + NAD+ → H+ + NADH + Ammonium + Pyruvate  (cytosol)
   Genes: WP_067414432.1

2. Carboxyspermidine dehydrogenase, EC 1.5.1.43
   L-Aspartate 4-semialdehyde + H+ + NADPH + Putrescine → H2O + NADP+ + Carboxyspermidine  (cytosol)
   Genes: WP_067414163.1

3. Carboxynorspermidine decarboxylase, EC 4.1.1.96
   H+ + Carboxyspermidine → CO2 + Spermidine  (cytosol)
   Genes: WP_067414166.1

4. Ornithine transacetylase, EC 2.3.1.35
   N2-Acetyl-L-ornithine + L-Glutamate ⇌ N-Acetyl-L-glutamate + Ornithine  (cytosol)
   Genes: WP_067417761.1

Genes: WP_067414432.1, WP_067414166.1, WP_067414163.1, WP_067417761.1